# Chromatin organisation > chromatin structure > DNA bridging

Organism: Oryza alta
Source: MapMan bin assignment (PLAZA 5.0)

Chromatin organisation > chromatin structure > DNA bridging > linker histone (H1) (7):
GWHGAZTO027147, GWHGAZTO078133, GWHGAZTO085657, GWHGAZTO042337, GWHGAZTO089991, GWHGAZTO028573, GWHGAZTO036753

Identifier: 12.1.2
Parent bin: Chromatin organisation > chromatin structure
Child terms with annotated genes: Chromatin organisation > chromatin structure > DNA bridging > linker histone (H1) (7)
